cyanide degradation

Organism: Arabidopsis lyrata
Source: AlyrataCyc enzyme list, placed on PMN pathways by enzyme name (computationally predicted pathway/genome database)

Identifier: P401-PWY
Pathway class: Degradation/Utilization/Assimilation - Other
Linked pathways: 3-cyano-L-alanine -> cyanide detoxification I; hydrogen cyanide -> ethylene biosynthesis I (plants)
Evidence in the reference record: experimental
References: PMID 10889265, 16593463, 5784950

Summary (from the reference record of this pathway):
General background: Cyanide is a byproduct of the biosynthesis of the plant hormone ethylene. The oxidation of the immediate precursor of ethylene, i.e. 1-aminocyclopropane-1-carboxylic acid produces cyanide which is converted to β-cyanoalanine [PMID 16593463] which is channeled towards asparagine biosynthesis (see cyanide detoxification I). β-cyanoalanine has also been found to be an effective defense molecule against a variety of predators [PMID 5784950]. About the pathway: Because of the catalytic activity of β-cyanoalanine synthase cyanide does not accumulate in plants but is metabolized and directed towards the formation of L-asparagine. The enzyme catalyzing the formation of the non-protein amino acid beta-cyanoalanine from cysteine and cyanide, i.e. β-cyanoalanine synthase has been partially purified and characterized in spinach and <Arabidopsis thaliana [PMID 10889265].

Reactions in order:
1. L-cysteine + hydrogen cyanide => hydrogen sulfide + 3-cyano-L-alanine + H+ (EC 4.4.1.9; L-3-CYANOALANINE-SYNTHASE-RXN)
   enzyme: beta-cyanoalanine synthase, encoded by AL6G40300, AL3G15250, AL5G43740, AL3G42240

Genes (4): AL6G40300, AL3G15250, AL5G43740, AL3G42240
